Ubiquinone biosynthesis in Falsigemmobacter intermedius

Class: Cofactor biosynthesis. Proteins placed by automatic annotation (unreviewed entries).

Member: 4-hydroxybenzoate polyprenyltransferase (EC 2.5.1.39). Genes: ubiA (EP867_06525, A0A444MDD3)
  all-trans-octaprenyl diphosphate + 4-hydroxybenzoate = 4-hydroxy-3-(all-trans-octaprenyl)benzoate + diphosphate [RHEA:27782]
Member: 2-methoxy-6-polyprenyl-1,4-benzoquinol methylase (EC 2.1.1.201); demethylmenaquinone methyltransferase (EC 2.1.1.163). Genes: ubiE (EP867_03950, A0A3S3UHN6)
  a 2-methoxy-6-(all-trans-polyprenyl)benzene-1,4-diol + S-adenosyl-L-methionine = a 5-methoxy-2-methyl-3-(all-trans-polyprenyl)benzene-1,4-diol + S-adenosyl-L-homocysteine + H(+) [RHEA:28286]
  a 2-demethylmenaquinol + S-adenosyl-L-methionine = a menaquinol + S-adenosyl-L-homocysteine + H(+) [RHEA:42640]
Member: 3-demethylubiquinol 3-O-methyltransferase (EC 2.1.1.64); 2-polyprenyl-6-hydroxyphenol methylase (EC 2.1.1.222). Genes: ubiG (EP867_07085, A0A444MDK1)
  a 3-demethylubiquinol + S-adenosyl-L-methionine = a ubiquinol + S-adenosyl-L-homocysteine + H(+) [RHEA:44380]
  a 3-(all-trans-polyprenyl)benzene-1,2-diol + S-adenosyl-L-methionine = a 2-methoxy-6-(all-trans-polyprenyl)phenol + S-adenosyl-L-homocysteine + H(+) [RHEA:31411]
Other members. Genes: EP867_10245 (A0A444MBI0), EP867_05700 (A0A444MDS1), ubiB (EP867_03955, A0A444MF15)
